A KEGG organism pathway
Organism: Candidatus Kirkpatrickella diaphorinae (Prokaryotes > Bacteria > Alphaproteobacteria > Kirkpatrickella)
Projected from a reference pathway through KEGG orthologs, so not all of it need apply to this organism.

Reaction sequence 1
1) L-Glutamate => N-Acetyl-L-glutamate. Acetyl-CoA + L-Glutamate <=> CoA + N-Acetyl-L-glutamate (R00259, EC 2.3.1.1). Catalysed by glutamate N-acetyltransferase / amino-acid N-acetyltransferase: argJ (N5W20_05225).
2) N-Acetyl-L-glutamate => N-Acetyl-L-glutamate 5-phosphate. ATP + N-Acetyl-L-glutamate <=> ADP + N-Acetyl-L-glutamate 5-phosphate (R02649, EC 2.7.2.8). Catalysed by acetylglutamate kinase: argB (N5W20_04865).
3) N-Acetyl-L-glutamate 5-phosphate => N-Acetyl-L-glutamate 5-semialdehyde. N-Acetyl-L-glutamate 5-semialdehyde + Orthophosphate + NADP+ <=> N-Acetyl-L-glutamate 5-phosphate + NADPH + H+ (R03443, EC 1.2.1.38). Catalysed by N-acetyl-gamma-glutamyl-phosphate reductase: argC (N5W20_00305).
4) N-Acetyl-L-glutamate 5-semialdehyde => N-Acetylornithine. N-Acetylornithine + 2-Oxoglutarate <=> N-Acetyl-L-glutamate 5-semialdehyde + L-Glutamate (R02283, EC 2.6.1.11). Catalysed by acetylornithine/N-succinyldiaminopimelate aminotransferase: N5W20_08595.
5) N-Acetylornithine <=> L-Ornithine. N-Acetylornithine + L-Glutamate <=> L-Ornithine + N-Acetyl-L-glutamate (R02282, EC 2.3.1.35). Catalysed by glutamate N-acetyltransferase / amino-acid N-acetyltransferase: argJ.

Reaction sequence 2
1) Carbamoyl phosphate + L-Ornithine => L-Citrulline. Carbamoyl phosphate + L-Ornithine <=> Orthophosphate + L-Citrulline (R01398, EC 2.1.3.3). Catalysed by ornithine carbamoyltransferase: argF (N5W20_08590).
2) L-Citrulline + L-Aspartate => N-(L-Arginino)succinate. ATP + L-Citrulline + L-Aspartate <=> AMP + Diphosphate + N-(L-Arginino)succinate (R01954, EC 6.3.4.5). Catalysed by argininosuccinate synthase: N5W20_04000.
3) N-(L-Arginino)succinate => L-Arginine + Fumarate. N-(L-Arginino)succinate <=> Fumarate + L-Arginine (R01086, EC 4.3.2.1). Catalysed by argininosuccinate lyase: argH (N5W20_04300).

Reaction sequence 3 (genes listed for only part of it)
1) Ammonia => L-Glutamine. ATP + L-Glutamate + Ammonia <=> ADP + Orthophosphate + L-Glutamine (R00253, EC 6.3.1.2). Catalysed by glutamine synthetase: glnA (N5W20_08265).
2) L-Glutamine => Carbamoyl phosphate. 2 ATP + L-Glutamine + HCO3- + H2O <=> 2 ADP + Orthophosphate + L-Glutamate + Carbamoyl phosphate (R00575, EC 6.3.5.5). Catalysed by carbamoyl-phosphate synthase large subunit: carB (N5W20_05730); carbamoyl-phosphate synthase small subunit: carA (N5W20_05725).
3) Carbamoyl phosphate => L-Citrulline. Reaction R01398 (argF), as in step 1 of reaction sequence 2.
4) L-Citrulline => N-(L-Arginino)succinate. Reaction R01954 (N5W20_04000), as in step 2 of reaction sequence 2.
5) N-(L-Arginino)succinate => L-Arginine. Reaction R01086 (argH), as in step 3 of reaction sequence 2.
6) L-Arginine => CO2 + Ammonia. Reaction R13308. No gene is listed for this step.

Further reactions
L-Glutamine => Ammonia. L-Glutamine + H2O <=> L-Glutamate + Ammonia (R00256, EC 3.5.1.2, 6.3.5.5). Catalysed by carbamoyl-phosphate synthase large subunit: carB; carbamoyl-phosphate synthase small subunit: carA; phosphoribosylformylglycinamidine synthase subunit PurQ / glutaminase: purQ (N5W20_03150).
Urea => Ammonia + HCO3-. Urea + 2 H2O <=> HCO3- + 2 Ammonia (R13420, EC 3.5.1.5). Catalysed by urease subunit alpha: ureC (N5W20_00655); urease subunit beta: N5W20_00650; urease subunit gamma: N5W20_00645.
2-Oxoglutarate => L-Glutamate. L-Aspartate + 2-Oxoglutarate <=> Oxaloacetate + L-Glutamate (R00355, EC 2.6.1.1). Catalysed by aspartate aminotransferase: N5W20_01900, N5W20_01905.

This pathway is Arginine biosynthesis - Candidatus Kirkpatrickella diaphorinae.
KEGG pathway kdp00220
Class: Metabolism > Amino acid metabolism

Modules complete in this genome
Ornithine biosynthesis, glutamate => ornithine (M00028)
Arginine biosynthesis, ornithine => arginine (M00844)
